DNA replication in Flavobacterium cutihirudinis

Class: Genetic information processing. Proteins placed by automatic annotation (unreviewed entries).

Member: ribonucleoside-diphosphate reductase (EC 1.17.4.1). Genes: BD847_1243 (A0A3D9FUP6)
  a 2'-deoxyribonucleoside 5'-diphosphate + [thioredoxin]-disulfide + H2O = a ribonucleoside 5'-diphosphate + [thioredoxin]-dithiol [RHEA:23252]
Other members. Genes: BD847_2742 (A0A3D9FUR0), BD847_1244 (A0A3D9FUY3)
